Glycolysis / Gluconeogenesis in synthetic bacterium JCVI-Syn3A
Subsystem of mmsyn_V5_bmb_sw_exnh3_17 (SystemsBioinformatics/ecmtool), a genome-scale metabolic model of synthetic bacterium JCVI-Syn3A. It holds 10 reactions and 10 genes.
The model file names no subsystems; reactions are grouped by the subsystem or pathway that their identifiers have in BiGG, VMH, KEGG or MetaCyc, so a group may be only a fragment of its pathway.

1. Glucose-6-phosphate isomerase, EC 5.3.1.9
   D-Glucose 6-phosphate -> D-Fructose 6-phosphate  (cytosol)
   Genes: MMSYN1_0445

2. Phosphofructokinase, EC 2.7.1.11
   ATP + D-Fructose 6-phosphate -> ADP + D-Fructose 1,6-bisphosphate + H+  (cytosol)
   Genes: MMSYN1_0220

3. Fructose-bisphosphate aldolase, EC 4.1.2.13
   D-Fructose 1,6-bisphosphate -> Dihydroxyacetone phosphate + Glyceraldehyde 3-phosphate  (cytosol)
   Genes: MMSYN1_0131

4. Triose-phosphate isomerase, EC 5.3.1.1
   Dihydroxyacetone phosphate -> Glyceraldehyde 3-phosphate  (cytosol)
   Genes: MMSYN1_0727

5. Glyceraldehyde-3-phosphate dehydrogenase, EC 1.2.1.12, 1.2.1.59
   Glyceraldehyde 3-phosphate + NAD+ + Phosphate -> 3-Phospho-D-glyceroyl phosphate + H+ + NADH  (cytosol)
   Genes: MMSYN1_0607

6. Phosphoglycerate kinase, EC 2.7.2.3
   3-Phospho-D-glyceroyl phosphate + ADP -> 3-Phospho-D-glycerate + ATP  (cytosol)
   Genes: MMSYN1_0606

7. Phosphoglycerate mutase, EC 5.4.2.1, 5.4.2.11, 5.4.2.12
   3-Phospho-D-glycerate -> D-Glycerate 2-phosphate  (cytosol)
   Genes: MMSYN1_0729

8. Enolase, EC 4.2.1.11
   D-Glycerate 2-phosphate -> H2O + Phosphoenolpyruvate  (cytosol)
   Genes: MMSYN1_0213

9. Pyruvate kinase, EC 2.7.1.40
   ADP + H+ + Phosphoenolpyruvate -> ATP + Pyruvate  (cytosol)
   Genes: MMSYN1_0221

10. L-lactate dehydrogenase, EC 1.1.1.27
   H+ + NADH + Pyruvate -> L-Lactate + NAD+  (cytosol)
   Genes: MMSYN1_0475